A KEGG organism pathway
Organism: Pelolinea submarina (Prokaryotes > Bacteria > Chloroflexota > Pelolinea)
Genes are placed on KEGG's reference pathway by orthology. The organism may not use every step.

Reactions:
  L-Tyrosine <=> 3-(4-Hydroxyphenyl)pyruvate. L-Tyrosine + 2-Oxoglutarate <=> 3-(4-Hydroxyphenyl)pyruvate + L-Glutamate (R00734, EC 2.6.1.1, 2.6.1.9). Catalysed by aspartate aminotransferase: Pelsub_P1216; histidinol-phosphate aminotransferase: Pelsub_P0739, Pelsub_P1976.
  L-Tyrosine <=> Phenol. L-Tyrosine + H2O <=> Phenol + Pyruvate + Ammonia (R00728, EC 4.1.99.2). Catalysed by tyrosine phenol-lyase: Pelsub_P0466.
  3,4-Dihydroxyphenylethyleneglycol <=> 3,4-Dihydroxymandelaldehyde. 3,4-Dihydroxyphenylethyleneglycol + NAD+ <=> 3,4-Dihydroxymandelaldehyde + NADH + H+ (R04880, EC 1.1.1.1). Catalysed by acetaldehyde dehydrogenase / alcohol dehydrogenase: Pelsub_P2016.

Name of this pathway: Tyrosine metabolism - Pelolinea submarina
KEGG pathway psub00350
Class: Metabolism > Amino acid metabolism
